# Hexuronide and Hexuronate Degradation (PW464640)

Organism: Methylococcus capsulatus
Category: Metabolic
Propagated by homology from PW000834

## Reactions among these elements
1. D-glucopyranuronate => aldehydo-D-glucuronate

## Proteins
Pyruvate dehydrogenase

## Genes in the diagram
lcrS, MCNOR_2627, cysH, nifA, sdhA, MCNOR_1335, eda, yahK

## Compounds and other labels in the diagram
2-Keto-3-deoxy-6-phosphogluconic acid; 2-Keto-3-deoxy-D-gluconic acid; Adenosine diphosphate; Adenosine triphosphate; aldehydo-D-galacturonate; aldehydo-D-glucuronate; aldehydo-L-galactonate; Benzyl alcohol; Bilirubin diglucuronide; D-Altronate; D-fructuronate; D-glucopyranuronate; D-Glyceraldehyde 3-phosphate; D-mannonate; D-tagaturonate; Hydrogen Ion; NAD; NADH; Pyruvic acid; Water

## Summary
Beta-D-glucuronosides, D-glucuronate and D-fructuronate can be used as a source of carbon for E.coli. They are imported into E.coli's periplasmic space by membrane-associated protein (UidC/gusC), and are further imported into cytoplasm by hydrogen symporter. Beta-glucuronides undergoes hydrolysis by beta-D-glucuronidase to form D-glucuronate. D-glucuronate is isomerized by D-glucuronate isomerase to form D-fructuronate. D-fructuronate is further reduced to D-mannonate by D-mannonate oxidoreductase. D-mannonate dehydratase dehydrated to yield 2-dehydro-3-deoxy-D-gluconate. At this point, a common enzyme, 2-keto-3-deoxygluconokinase, phosphorylates 2-dehydro-3-deoxy-D-gluconate to yield 2-dehydro-3-deoxy-D-gluconate-6-phosphate. This product is then process by KHG/KDPG aldolase which in turn produces D-Glyceraldehyde 3-phosphate and Pyruvic Acid which then go into their respective sub pathways: glycolysis and pyruvate dehydrogenase. The pathway can also start from 3 other points: a hydrogen ion symporter (gluconate/fructuronate transporter GntP) of D-fructuronate, a hydrogen ion symporter (Hexuronate transporter) of aldehydo-D-galacturonate that spontaneously turns into D-tagaturonate. This compound can also be obtained by the reaction of aldehydo-L-galactonate with a NAD dependent l-galactonate oxidoreductase resulting in the release of NADH, hydrogen ion. Tagaturonate then undergoes an NADH-dependent reduction to D-altronate through an altronate oxidoreductase. D-altronate undergoes dehydration to yield 2-dehydro-3-deoxy-D-gluconate, the third and last point where the reaction can start from a hydrogen symporter of a 2-dehydro-3-deoy-D-gluconate.